A KEGG organism pathway
Organism: Hypericibacter adhaerens (Prokaryotes > Bacteria > Alphaproteobacteria > Hypericibacter)
Projected from a reference pathway through KEGG orthologs, so not all of it need apply to this organism.

Reactions
* D-Glucose 1-phosphate => dTDP-glucose. dTTP + D-Glucose 1-phosphate <=> Diphosphate + dTDP-glucose (R02328, EC 2.7.7.24). Catalysed by glucose-1-phosphate thymidylyltransferase: FRZ61_15160.
* dTDP-glucose => dTDP-4-oxo-6-deoxy-D-glucose. dTDP-glucose <=> dTDP-4-oxo-6-deoxy-D-glucose + H2O (R06513, EC 4.2.1.46). Catalysed by dTDP-glucose 4,6-dehydratase: FRZ61_03700, rffB (FRZ61_15180).

The pathway described above: Acarbose and validamycin biosynthesis - Hypericibacter adhaerens
KEGG pathway hadh00525
Class: Metabolism > Biosynthesis of other secondary metabolites
